One subsystem of 16bestgem Fistulifera solaris, a genome-scale metabolic model of Fistulifera solaris: 8 reactions and 55 genes.

1. 5-formyltetrahydrofolate cyclo-ligase
   a (6S)-5-formyltetrahydrofolate + ATP → a 5,10-methenyltetrahydrofolate + ADP + phosphate  (cytosol)
   Genes: (FisN_12Hu225) or (FisN_7Lh021 and FisN_7Hh021)

2. methylenetetrahydrofolate dehydrogenase (NADP+) / methenyltetrahydrofolate cyclohydrolase / formyltetrahydrofolate synthetase
   a 5,10-methenyltetrahydrofolate + H2O ⇌ an N10-formyltetrahydrofolate + H+  (cytosol)
   Genes: (FisN_13Hh315 and FisN_13Lh315) or (FisN_13Lh235 and FisN_13Hh235) or (FisN_18Hh190 and FisN_18Lh190) or (FisN_12Hh214 and FisN_12Lh214)

3. methylenetetrahydrofolate dehydrogenase (NADP+) / methenyltetrahydrofolate cyclohydrolase / formyltetrahydrofolate synthetase
   a 5,10-methylenetetrahydrofolate + NADP+ ⇌ a 5,10-methenyltetrahydrofolate + NADPH  (cytosol)
   Genes: (FisN_13Hh315 and FisN_13Lh315) or (FisN_1Hh252 and FisN_1Lh252 and FisN_10Hu006) or (FisN_13Lh235 and FisN_13Hh235) or (FisN_10Hu006)

4. 5-methyltetrahydrofolate--homocysteine methyltransferase
   a 5-methyltetrahydrofolate + L-homocysteine → L-methionine + a tetrahydrofolate  (cytosol)
   Genes: (FisN_24Lh194 and FisN_24Hh194) or (FisN_15Hh298 and FisN_15Lh298)

5. glycine cleavage system H protein
   glycine + a tetrahydrofolate + NAD+ ⇌ NADH + a 5,10-methylenetetrahydrofolate + ammonium + CO2  (cytosol)
   Genes: (FisN_5Hh467 and FisN_5Lh467) or (FisN_7Hh243 and FisN_7Lh243) or (FisN_1Hh476 and FisN_1Lh476) or (FisN_1Hh144) or (FisN_10Hh086)

6. glycine hydroxymethyltransferase
   L-serine + a tetrahydrofolate ⇌ glycine + a 5,10-methylenetetrahydrofolate + H2O  (cytosol)
   Genes: (FisN_31Hh050 and FisN_3Hh050 and FisN_3Lh050 and FisN_31Lh050) or (FisN_25Hh001 and FisN_25Lh001) or (FisN_3Hh050 and FisN_3Lh050) or (FisN_31Hh050 and FisN_31Lh050)

7. dihydrofolate reductase / thymidylate synthase
   a 5,10-methylenetetrahydrofolate + dUMP → dTMP + a 7,8-dihydrofolate  (cytosol)
   Genes: (FisN_4Lh108 and FisN_4Hh108) or (FisN_1Lh622 and FisN_1Hh622) or (FisN_3Lh090 and FisN_3Hh090) or (FisN_12Hh144 and FisN_12Lh144) or (FisN_24Lh197 and FisN_9Lh065 and FisN_9Hh065 and FisN_24Hh198 and FisN_24Hh197 and FisN_24Lh198) or (FisN_35Hh009 and FisN_35Lh009) or (FisN_6Lh356 and FisN_6Hh356) or (FisN_4Hu045)

8. dihydrofolate reductase / thymidylate synthase
   a 7,8-dihydrofolate + NADPH + H+ → a tetrahydrofolate + NADP+  (cytosol)
   Genes: (FisN_35Hh009 and FisN_35Lh009) or (FisN_6Hh223 and FisN_6Lh223) or (FisN_12Hh144 and FisN_12Lh144) or (FisN_4Hu045) or (FisN_7Hh053 and FisN_7Lh053)

Subsystem: N10-formyl-tetrahydrofolate biosynthesis